Pectin degradation in Allobosea lathyri

Class: Glycan metabolism. Proteins placed by automatic annotation (unreviewed entries).

Sub-pathway: 2-dehydro-3-deoxy-D-gluconate from pectin
Step 4 of 5: 5-dehydro-4-deoxy-D-glucuronate isomerase (EC 5.3.1.17). Genes: kduI (SAMN04488115_102183, A0A1H5V6P9)
  5-dehydro-4-deoxy-D-glucuronate = 3-deoxy-D-glycero-2,5-hexodiulosonate [RHEA:23896]
